Sulfate assimilation in Delphinapterus leucas

Class: Sulfur metabolism. Proteins placed by automatic annotation (unreviewed entries).

Member: adenylyl-sulfate kinase (EC 2.7.1.25); sulfate adenylyltransferase (EC 2.7.7.4). Genes: PAPSS1 (A0A2Y9N0E8)
  adenosine 5'-phosphosulfate + ATP = 3'-phosphoadenylyl sulfate + ADP + H(+) [RHEA:24152]
  sulfate + ATP + H(+) = adenosine 5'-phosphosulfate + diphosphate [RHEA:18133]
Other members. Genes: PAPSS1 (A0A2Y9MKP5), PAPSS2 (A0A2Y9MRZ0)
